Pathway: Valine, leucine and isoleucine biosynthesis - Apis dorsata (giant honeybee)
KEGG pathway adr00290
Organism: Apis dorsata (giant honeybee) (Eukaryotes > Animals > Insects > Hymenoptera)
Projected from a reference pathway through KEGG orthologs, so not all of it need apply to this organism.
Only part of this genome's gene assignments is listed here.
Class: Metabolism > Amino acid metabolism

Reactions:
* 3-Methyl-2-oxobutanoic acid => L-Valine. L-Valine + 2-Oxoglutarate <=> 3-Methyl-2-oxobutanoic acid + L-Glutamate (R01214, EC 2.6.1.42). Catalysed by branched-chain amino acid aminotransferase: Bcat (102678494).
* (S)-3-Methyl-2-oxopentanoic acid => L-Isoleucine. L-Isoleucine + 2-Oxoglutarate <=> (S)-3-Methyl-2-oxopentanoic acid + L-Glutamate (R02199, EC 2.6.1.42). Catalysed by branched-chain amino acid aminotransferase: Bcat.
* L-Threonine => 2-Oxobutanoate. L-Threonine <=> 2-Oxobutanoate + Ammonia (R00996, EC 4.3.1.19). Catalysed by threonine dehydratase: 102681525, Srr (102681649).
* L-Leucine <=> 4-Methyl-2-oxopentanoate. L-Leucine + 2-Oxoglutarate <=> 4-Methyl-2-oxopentanoate + L-Glutamate (R01090, EC 2.6.1.42). Catalysed by branched-chain amino acid aminotransferase: Bcat.
